Pathways of neurodegeneration - multiple diseases - Delphinus delphis (saddleback dolphin) (part 2 of 2)
KEGG pathway ddp05022
Organism: Delphinus delphis (saddleback dolphin) (Eukaryotes > Animals > Mammals > Artiodactyla)
Genes are placed on KEGG's reference pathway by orthology. The organism may not use every step.

Genes
- NDUFA5 (132431173): NADH dehydrogenase (ubiquinone) 1 alpha subcomplex subunit 5 [K03949]
- NDUFA6 (132434129): NADH dehydrogenase (ubiquinone) 1 alpha subcomplex subunit 6 [K03950]
- NDUFA7 (132422724): NADH dehydrogenase (ubiquinone) 1 alpha subcomplex subunit 7 [K03951]
- NDUFA8 (132427095): NADH dehydrogenase (ubiquinone) 1 alpha subcomplex subunit 8 [K03952]
- NDUFA9 (132433428): NADH dehydrogenase (ubiquinone) 1 alpha subcomplex subunit 9 [K03953]
- NDUFA10 (132428259): NADH dehydrogenase (ubiquinone) 1 alpha subcomplex subunit 10 [K03954]
- NDUFAB1 (132438080): NADH dehydrogenase (ubiquinone) 1 alpha/beta subcomplex 1, acyl-carrier protein [K03955]
- NDUFA11 (132421746): NADH dehydrogenase (ubiquinone) 1 alpha subcomplex subunit 11 [K03956]
- NDUFB2 (132431248): NADH dehydrogenase (ubiquinone) 1 beta subcomplex subunit 2 [K03958]
- NDUFB3 (132428064): NADH dehydrogenase (ubiquinone) 1 beta subcomplex subunit 3 [K03959]
- NDUFB4 (132424721): NADH dehydrogenase (ubiquinone) 1 beta subcomplex subunit 4 [K03960]
- NDUFB5 (132424189): NADH dehydrogenase (ubiquinone) 1 beta subcomplex subunit 5 [K03961]
- NDUFB7 (132421796): NADH dehydrogenase (ubiquinone) 1 beta subcomplex subunit 7 [K03963]
- NDUFB8 (132439697): NADH dehydrogenase (ubiquinone) 1 beta subcomplex subunit 8 [K03964]
- NDUFB9 (132413262): NADH dehydrogenase (ubiquinone) 1 beta subcomplex subunit 9 [K03965]
- NDUFB10 (132438722): NADH dehydrogenase (ubiquinone) 1 beta subcomplex subunit 10 [K03966]
- NDUFC1 (132426172): NADH dehydrogenase (ubiquinone) 1 subunit C1 [K03967]
- NDUFC2 (132429648): NADH dehydrogenase (ubiquinone) 1 subunit C2 [K03968]
- 132437396: NADH dehydrogenase (ubiquinone) 1 subunit C2 [K03968]
- CHRM1 (132429248): muscarinic acetylcholine receptor M1 [K04129]
- CHRM3 (132439475): muscarinic acetylcholine receptor M3 [K04131]
- CHRM5 (132419645): muscarinic acetylcholine receptor M5 [K04133]
- GPR37 (132430735): prosaposin receptor [K04243]
- PPP3CA (132425767): (RefSeq) protein phosphatase 3 catalytic subunit alpha isoform X1 [K04348; EC 3.1.3.16]
- PPP3CC (132427543): (RefSeq) serine/threonine-protein phosphatase 2B catalytic subunit gamma isoform isoform X1 [K04348; EC 3.1.3.16]
- PPP3CB (132439924): (RefSeq) serine/threonine-protein phosphatase 2B catalytic subunit beta isoform isoform X1 [K04348; EC 3.1.3.16]
- BDNF (132429154): brain-derived neurotrophic factor [K04355]
- BRAF (132431249): (RefSeq) serine/threonine-protein kinase B-raf isoform X1 [K04365; EC 2.7.11.1]
- RAF1 (132432526): (RefSeq) RAF proto-oncogene serine/threonine-protein kinase [K04366; EC 2.7.11.1]
- MAP2K1 (132420885): (RefSeq) dual specificity mitogen-activated protein kinase kinase 1 [K04368; EC 2.7.12.2]
- MAP2K2 (132422634): (RefSeq) dual specificity mitogen-activated protein kinase kinase 2 [K04369; EC 2.7.12.2]
- MAPK1 (132436061): (RefSeq) mitogen-activated protein kinase 1 isoform X1 [K04371; EC 2.7.11.24]
- MAPK3 (132438124): (RefSeq) mitogen-activated protein kinase 3 [K04371; EC 2.7.11.24]
- ATF4 (132434094): cyclic AMP-dependent transcription factor ATF-4 [K04374]
- MAPT (132415184): microtubule-associated protein tau [K04380]
- IL1A (132435593): interleukin-1 alpha [K04383]
- AXIN2 (132414108): (RefSeq) axin-2 [K04385]
- FASLG (132423616): tumor necrosis factor ligand superfamily member 6 isoform X1 [K04389]
- FAS (132439821): tumor necrosis factor receptor superfamily member 6 [K04390]
- RAC1 (132438343): Ras-related C3 botulinum toxin substrate 1 [K04392]
- CASP7 (132439593): (RefSeq) caspase-7 [K04397; EC 3.4.22.60]
- CASP8 (132428440): (RefSeq) caspase-8 isoform X1 [K04398; EC 3.4.22.61]
- CASP9 (132427374): (RefSeq) caspase-9 isoform X1 [K04399; EC 3.4.22.62]
- MAP3K10 (132417338): (RefSeq) mitogen-activated protein kinase kinase kinase 10 [K04418; EC 2.7.11.25]
- MAP3K5 (132436900): (RefSeq) mitogen-activated protein kinase kinase kinase 5 isoform X1 [K04426; EC 2.7.11.25]
- MAP2K7 (132422718): (RefSeq) dual specificity mitogen-activated protein kinase kinase 7 isoform X1 [K04431; EC 2.7.12.2]
- MAP2K3 (132415388): (RefSeq) dual specificity mitogen-activated protein kinase kinase 3 [K04432; EC 2.7.12.2]
- MAP2K6 (132414985): (RefSeq) dual specificity mitogen-activated protein kinase kinase 6 isoform X1 [K04433; EC 2.7.12.2]
- MAPK9 (132423002): (RefSeq) mitogen-activated protein kinase 9 isoform X1 [K04440; EC 2.7.11.24]
- MAPK8 (132439873): (RefSeq) mitogen-activated protein kinase 8 isoform X1 [K04440; EC 2.7.11.24]
- MAPK13 (132432049): (RefSeq) mitogen-activated protein kinase 13 isoform X1 [K04441; EC 2.7.11.24]
- MAPK14 (132432051): (RefSeq) mitogen-activated protein kinase 14 isoform X1 [K04441; EC 2.7.11.24]
- MAPK12 (132434173): (RefSeq) mitogen-activated protein kinase 12 isoform X1 [K04441; EC 2.7.11.24]
- MAPK11 (132434174): (RefSeq) mitogen-activated protein kinase 11 isoform X1 [K04441; EC 2.7.11.24]
- DDIT3 (132433816): DNA damage-inducible transcript 3 [K04452]
- PSEN1 (132420148): presenilin 1 [K04505; EC 3.4.23.-]
- CAMK2A (132423150): (RefSeq) calcium/calmodulin-dependent protein kinase type II subunit alpha [K04515; EC 2.7.11.17]
- CAMK2D (132426126): (RefSeq) calcium/calmodulin-dependent protein kinase type II subunit delta isoform X1 [K04515; EC 2.7.11.17]
- CAMK2B (132430883): (RefSeq) calcium/calmodulin-dependent protein kinase type II subunit beta isoform X1 [K04515; EC 2.7.11.17]
- CAMK2G (132439917): (RefSeq) calcium/calmodulin-dependent protein kinase type II subunit gamma isoform X1 [K04515; EC 2.7.11.17]
- IL1B (132435596): interleukin-1 beta isoform X1 [K04519]
- APP (132424602): amyloid beta A4 protein [K04520]
- PSEN2 (132414610): presenilin 2 [K04522; EC 3.4.23.-]
- SNCA (132425279): alpha-synuclein [K04528]
- HTT (132426191): huntingtin [K04533]
- 132426792: ubiquitin-conjugating enzyme E2 L3 [K04552; EC 2.3.2.23]
- UBE2L3 (132436065): (RefSeq) ubiquitin-conjugating enzyme E2 L3 [K04552; EC 2.3.2.23]
- UBE2L6 (132429211): (RefSeq) ubiquitin/ISG15-conjugating enzyme E2 L6 [K04553; EC 2.3.2.23]
- UBE2J2 (132426007): (RefSeq) ubiquitin-conjugating enzyme E2 J2 isoform X1 [K04554; EC 2.3.2.23]
- UBE2G2 (132424510): (RefSeq) ubiquitin-conjugating enzyme E2 G2 [K04555; EC 2.3.2.23]
- AGPAT4 (132436797): (RefSeq) 1-acyl-sn-glycerol-3-phosphate acyltransferase delta isoform X1 [K04556; EC 2.3.2.31]
- SEPTIN5 (132436094): septin 5 [K04557]
- SNCAIP (132422127): synphilin-1 [K04558]
- STX1A (132438235): syntaxin 1A [K04560]
- SOD1 (132424590): (RefSeq) superoxide dismutase [Cu-Zn] [K04565; EC 1.15.1.1]
- CCS (132430106): copper chaperone for superoxide dismutase [K04569]
- BCL2L1 (132437731): (RefSeq) bcl-2-like protein 1 [K04570]
- NEFL (132426786): neurofilament light polypeptide [K04572]
- NEFM (132427557): neurofilament medium polypeptide (neurofilament 3) [K04573]
- NEFH (132436524): neurofilament heavy polypeptide [K04574]
- ALS2 (132428435): (RefSeq) alsin isoform X1 [K04575]
- GRM1 (132437232): metabotropic glutamate receptor 1 [K04603]
- GRM5 (132429611): metabotropic glutamate receptor 5 [K04604]
- GNAQ (132427279): guanine nucleotide-binding protein G(q) subunit alpha [K04634]
- IFT57 (132424672): intraflagellar transport protein 57 [K04638]
- HAP1 (132414134): huntingtin-associated protein 1 [K04647]
- DCTN1 (132435314): (RefSeq) dynactin subunit 1 isoform X1 [K04648]
- BID (132433392): BH3 interacting domain death agonist [K04726]
- RELA (132430078): transcription factor p65 [K04735]
- 132429390: caspase 12 [K04741; EC 3.4.22.-]
- 132419772: nicotinic acetylcholine receptor alpha-7 [K04809]
- CACNA1B (132426876): voltage-dependent calcium channel N type alpha-1B [K04849]
- CACNA1C (132433397): voltage-dependent calcium channel L type alpha-1C [K04850]
- CACNA1D (132432384): voltage-dependent calcium channel L type alpha-1D [K04851]
- CACNA1F (132418063): voltage-dependent calcium channel L type alpha-1F [K04853]
- CACNA1S (132425031): voltage-dependent calcium channel L type alpha-1S [K04857]
- ITPR1 (132432469): inositol 1,4,5-triphosphate receptor type 1 [K04958]
- ITPR2 (132433561): inositol 1,4,5-triphosphate receptor type 2 [K04959]
- RYR1 (132416022): ryanodine receptor 1 [K04961]
- RYR2 (132440025): ryanodine receptor 2 [K04962]
- RYR3 (132418416): ryanodine receptor 3 [K04963]
- TRPC3 (132425592): transient receptor potential cation channel subfamily C member 3 [K04966]
- SLC6A3 (132422330): solute carrier family 6 (neurotransmitter transporter, dopamine) member 3 [K05036]
- TNFRSF1B (132427283): tumor necrosis factor receptor superfamily member 1B isoform X1 [K05141]
- GRIA1 (132423120): glutamate receptor 1 [K05197]
- GRIA2 (132425695): glutamate receptor 2 [K05198]
- GRIA3 (132418503): glutamate receptor 3 [K05199]
- GRIA4 (132429568): glutamate receptor 4 [K05200]
- GRIN1 (132426900): glutamate receptor ionotropic, NMDA 1 [K05208]
- GRIN2A (132438768): glutamate receptor ionotropic, NMDA 2A [K05209]
- GRIN2B (132434439): glutamate receptor ionotropic, NMDA 2B [K05210]
- GRIN2C (132415170): glutamate receptor ionotropic, NMDA 2C [K05211]
- GRIN2D (132416873): glutamate receptor ionotropic, NMDA 2D [K05212]
- IL6 (132430623): interleukin-6 isoform X1 [K05405]
- TBK1 (132433852): (RefSeq) serine/threonine-protein kinase TBK1 [K05410; EC 2.7.11.10]
- CSF1 (132434991): macrophage colony-stimulating factor 1 isoform X1 [K05453]
- UCHL1 (132425471): (RefSeq) ubiquitin carboxyl-terminal hydrolase isozyme L1 [K05611; EC 3.4.19.12]
- PRNP (132437771): prion protein [K05634]
- PARK7 (132426776): (RefSeq) Parkinson disease protein 7 [K05687; EC 3.5.1.124]
- PINK1 (132427996): (RefSeq) serine/threonine-protein kinase PINK1, mitochondrial isoform X1 [K05688; EC 2.7.11.1]
- ATP2A3 (132415208): (RefSeq) sarcoplasmic/endoplasmic reticulum calcium ATPase 3 [K05853; EC 7.2.2.10]
- ATP2A2 (132435870): (RefSeq) sarcoplasmic/endoplasmic reticulum calcium ATPase 2 isoform X1 [K05853; EC 7.2.2.10]
- ATP2A1 (132438105): (RefSeq) sarcoplasmic/endoplasmic reticulum calcium ATPase 1 [K05853; EC 7.2.2.10]
- PLCB2 (132420504): (RefSeq) 1-phosphatidylinositol 4,5-bisphosphate phosphodiesterase beta-2 isoform X2 [K05858; EC 3.1.4.11]
- PLCB3 (132430028): (RefSeq) 1-phosphatidylinositol 4,5-bisphosphate phosphodiesterase beta-3 isoform X1 [K05858; EC 3.1.4.11]
- PLCB1 (132437790): (RefSeq) 1-phosphatidylinositol 4,5-bisphosphate phosphodiesterase beta-1 isoform X1 [K05858; EC 3.1.4.11]
- PLCB4 (132437791): (RefSeq) 1-phosphatidylinositol 4,5-bisphosphate phosphodiesterase beta-4 [K05858; EC 3.1.4.11]
- VDAC1 (132423286): voltage-dependent anion channel protein 1 [K05862]
- SLC25A4 (132417714): solute carrier family 25 (mitochondrial adenine nucleotide translocator), member 4/5/6/31 [K05863]
- SLC25A5 (132417990): solute carrier family 25 (mitochondrial adenine nucleotide translocator), member 4/5/6/31 [K05863]
- SLC25A6 (132418624): solute carrier family 25 (mitochondrial adenine nucleotide translocator), member 4/5/6/31 [K05863]
- SLC25A31 (132425602): solute carrier family 25 (mitochondrial adenine nucleotide translocator), member 4/5/6/31 [K05863]
- 132439381: solute carrier family 25 (mitochondrial adenine nucleotide translocator), member 4/5/6/31 [K05863]
- 132418803: LOW QUALITY PROTEIN: peptidyl-prolyl cis-trans isomerase D-like [K05864; EC 5.2.1.8]
- PPID (132425702): (RefSeq) peptidyl-prolyl cis-trans isomerase D isoform X1 [K05864; EC 5.2.1.8]
- MFN2 (132427260): mitofusin 2 [K06030; EC 3.6.5.-]
- PPP3R2 (132426827): serine/threonine-protein phosphatase 2B regulatory subunit [K06268]
- PPP3R1 (132434843): serine/threonine-protein phosphatase 2B regulatory subunit [K06268]
- ADRM1 (132438957): 26S proteasome regulatory subunit N13 [K06691]
- MTOR (132427114): (RefSeq) serine/threonine-protein kinase mTOR [K07203; EC 2.7.11.1]
- TUBAL3 (132418951): (RefSeq) tubulin alpha chain-like 3 [K07374]
- 132428350: tubulin alpha-4A chain [K07374]
- 132428769: tubulin alpha-1D chain-like [K07374]
- 132433649: tubulin alpha-1B chain [K07374]
- 132433650: tubulin alpha-1A chain [K07374]
- 132433651: tubulin alpha-1C chain-like [K07374]
- TUBA8 (132434364): (RefSeq) tubulin alpha-8 chain [K07374]
- 132436074: tubulin alpha-3 chain-like [K07374]
- 132436079: tubulin alpha-3 chain [K07374]
- 132416269: tubulin beta-3 chain isoform X1 [K07375]
- TUBB4A (132422694): (RefSeq) tubulin beta-4A chain [K07375]
- TUBB4B (132426891): (RefSeq) tubulin beta-4B chain [K07375]
- TUBB (132432655): (RefSeq) tubulin beta chain [K07375]
- 132432868: tubulin beta-2B chain [K07375]
- 132432869: tubulin beta-2A chain [K07375]
- TUBB6 (132436123): (RefSeq) tubulin beta-6 chain [K07375]
- TUBB1 (132438971): (RefSeq) tubulin beta-1 chain [K07375]
- PRPH (132434522): peripherin [K07607]
- KRAS (132433553): GTPase KRas [K07827]
- NRAS (132435506): GTPase NRas [K07828]
- RAB1A (132434853): Ras-related protein Rab-1A [K07874]
- RAB5A (132425120): Ras-related protein Rab-5A [K07887]
- RAB8A (132422944): (RefSeq) ras-related protein Rab-8A [K07901]
- RAB39B (132417958): Ras-related protein Rab-39B [K07925]
- NOX1 (132418834): NADPH oxidase 1 [K08008]
- ULK2 (132414772): (RefSeq) serine/threonine-protein kinase ULK2 [K08269; EC 2.7.11.1]
- ATG13 (132429905): autophagy-related protein 13 [K08331]
- PIK3R4 (132425097): (RefSeq) phosphoinositide 3-kinase regulatory subunit 4 [K08333; EC 2.7.11.1]
- BECN1 (132414673): beclin [K08334]
- BECN2 (132424711): beclin [K08334]
- HTRA2 (132435303): (RefSeq) serine protease HTRA2, mitochondrial isoform X1 [K08669; EC 3.4.21.108]
- HSD17B10 (132418022): (RefSeq) 3-hydroxyacyl-CoA dehydrogenase type-2 [K08683; EC 1.1.1.35, 1.1.1.178]
- 132424235: cytochrome c-like [K08738]
- UBB (132415022): ubiquitin B/C [K08770]
- UBC (132435815): ubiquitin B/C [K08770]
- LRRK2 (132433599): (RefSeq) leucine-rich repeat serine/threonine-protein kinase 2 [K08844; EC 2.7.11.1]
- ARAF (132418538): (RefSeq) serine/threonine-protein kinase A-Raf isoform X1 [K08845; EC 2.7.11.1]
- ERN1 (132414283): (RefSeq) serine/threonine-protein kinase/endoribonuclease IRE1 [K08852; EC 2.7.11.1, 3.1.26.-]
- EIF2AK3 (132435252): (RefSeq) eukaryotic translation initiation factor 2-alpha kinase 3 [K08860; EC 2.7.11.1]
- CSNK1A1 (132423159): (RefSeq) casein kinase I isoform X1 [K08957; EC 2.7.11.1]
- CSNK1E (132434077): (RefSeq) casein kinase I isoform X1 [K08960; EC 2.7.11.1]
- XBP1 (132435978): X box-binding protein 1 [K09027]
- ATF6 (132438873): cyclic AMP-dependent transcription factor ATF-6 alpha [K09054]
- TRAP1 (132437964): heat shock protein 75 kDa, mitochondrial [K09488]
- HSPA5 (132427069): (RefSeq) endoplasmic reticulum chaperone BiP [K09490; EC 5.6.1.10]
- PPIF (132439901): (RefSeq) peptidyl-prolyl cis-trans isomerase F, mitochondrial [K09565; EC 5.2.1.8]
- KIF5B (132421126): (RefSeq) kinesin-1 heavy chain [K10396; EC 5.6.1.3]
- KIF5C (132428649): (RefSeq) kinesin heavy chain [K10396; EC 5.6.1.3]
- KIF5A (132433819): (RefSeq) kinesin heavy chain isoform X1 [K10396; EC 5.6.1.3]
- KLC3 (132416096): kinesin light chain [K10407]
- KLC1 (132419958): kinesin light chain [K10407]
- KLC2 (132430097): kinesin light chain [K10407]
- KLC4 (132431988): kinesin light chain [K10407]
- DNAH2 (132414113): dynein axonemal heavy chain [K10408]
- DNAH9 (132414657): dynein axonemal heavy chain [K10408]
- DNAH17 (132414725): dynein axonemal heavy chain [K10408]
- DNAH5 (132422505): dynein axonemal heavy chain [K10408]
- DNAH7 (132428474): dynein axonemal heavy chain [K10408]
- DNAH11 (132430992): dynein axonemal heavy chain [K10408]
- DNAH1 (132431698): dynein axonemal heavy chain [K10408]
- DNAH12 (132431711): dynein axonemal heavy chain [K10408]
- DNAH8 (132432029): dynein axonemal heavy chain [K10408]
- DNAH6 (132435619): dynein axonemal heavy chain [K10408]
- DNAH10 (132435823): dynein axonemal heavy chain [K10408]
- DNAH3 (132438790): dynein axonemal heavy chain [K10408]
- DNAI1 (132427689): dynein axonemal intermediate chain 1 [K10409]
- DNAL1 (132420136): dynein axonemal light chain 1 [K10411]
- DNAL4 (132433342): dynein axonemal light chain 4 [K10412]
- DCTN2 (132433818): (RefSeq) dynactin subunit 2 [K10424]
- DCTN3 (132426712): (RefSeq) dynactin subunit 3 isoform X1 [K10425]
- DCTN4 (132423142): (RefSeq) dynactin subunit 4 [K10426]
- DCTN5 (132438083): (RefSeq) dynactin subunit 5 [K10427]
- DCTN6 (132417646): (RefSeq) dynactin subunit 6 [K10428]
- 132419500: dynactin subunit 6-like [K10428]
- MAP1LC3B (132416778): microtubule-associated protein 1 light chain [K10435]
- MAP1LC3C (132424699): microtubule-associated protein 1 light chain [K10435]
- MAP1LC3A (132438520): microtubule-associated protein 1 light chain [K10435]
- UBE2G1 (132414142): (RefSeq) ubiquitin-conjugating enzyme E2 G1 [K10575; EC 2.3.2.23]
- UBE2J1 (132437060): (RefSeq) ubiquitin-conjugating enzyme E2 J1 [K10578; EC 2.3.2.23]
- UBA7 (132432308): (RefSeq) ubiquitin-like modifier-activating enzyme 7 [K10698; EC 6.2.1.45]
- VAPB (132438980): vesicle-associated membrane protein-associated protein B [K10707]
- SEM1 (132431027): 26 proteasome complex subunit DSS1 [K10881]
- DNAI2 (132414906): dynein axonemal intermediate chain 2 [K11143]
- NDUFB11 (132418551): NADH dehydrogenase (ubiquinone) 1 beta subcomplex subunit 11 [K11351]
- NDUFA12 (132433953): NADH dehydrogenase (ubiquinone) 1 alpha subcomplex subunit 12 [K11352]
- NDUFA13 (132422877): NADH dehydrogenase (ubiquinone) 1 alpha subcomplex subunit 13 [K11353]
- TOMM40 (132415811): mitochondrial import receptor subunit TOM40 [K11518]
- TOMM40L (132438753): mitochondrial import receptor subunit TOM40 [K11518]
- DERL1 (132413241): Derlin-1 [K11519]
- CDK5R1 (132415063): cyclin-dependent kinase 5 activator 1 [K11716]
- DLG4 (132414422): discs large protein 4 [K11828]
- ATXN3 (132420041): ataxin-3 [K11863; EC 3.4.22.-]
- PTGS2 (132424082): (RefSeq) prostaglandin G/H synthase 2 [K11987; EC 1.14.99.1]
- CHMP2B (132424626): charged multivesicular body protein 2B [K12192]
- TANK (132428607): TRAF family member-associated NF-kappa-B activator [K12650]
- FUS (132438177): RNA-binding protein FUS [K13098]
- NOS1 (132436395): (RefSeq) nitric oxide synthase 1 [K13240; EC 1.14.13.39]
- NOS2 (132414758): (RefSeq) nitric oxide synthase, inducible [K13241; EC 1.14.13.39]
- VCP (132427274): transitional endoplasmic reticulum ATPase [K13525]
- BAK1 (132432086): Bcl-2 homologous antagonist/killer [K14021]
- SQSTM1 (132422998): sequestosome 1 [K14381]
- VDAC2 (132439909): voltage-dependent anion channel protein 2 [K15040]
- VDAC3 (132417704): voltage-dependent anion channel protein 3 [K15041]
- 132434001: voltage-dependent anion channel protein 3 [K15041]
- PDYN (132438598): proenkephalin B (prodynorphin) [K15840]
- ACTR1B (132435210): (RefSeq) beta-centractin [K16575]
- ACTR1A (132439666): (RefSeq) alpha-centractin isoform X1 [K16575]
- ACTR10 (132420245): (RefSeq) actin-related protein 10 isoform X1 [K16576]
- 132424179: LOW QUALITY PROTEIN: actin-related protein 10-like [K16576]
- RB1CC1 (132440431): RB1-inducible coiled-coil protein 1 [K17589]
- ZFYVE1 (132420150): zinc finger FYVE domain-containing protein 1 [K17603]
- ATG14 (132420255): beclin 1-associated autophagy-related key regulator [K17889]
- ATG2B (132420008): autophagy-related protein 2 [K17906]
- ATG2A (132430049): autophagy-related protein 2 [K17906]
- WIPI1 (132414510): autophagy-related protein 18 [K17908]
- WIPI2 (132438368): autophagy-related protein 18 [K17908]
- SPG11 (132420584): spatacsin [K19026]
- PRKCB (132438084): (RefSeq) protein kinase C beta type isoform X1 [K19662; EC 2.7.11.13]
- PRKCG (132416660): (RefSeq) protein kinase C gamma type [K19663; EC 2.7.11.13]
- AGER (132432591): receptor for advanced glycosylation end products [K19722]
- ATG101 (132433696): autophagy-related protein 101 [K19730]
- OPTN (132421090): optineurin [K19946]
- SIGMAR1 (132427446): sigma non-opioid intracellular receptor [K20719]
- MCU (132439941): calcium uniporter protein, mitochondrial [K20858]
- NRBF2 (132439996): nuclear receptor-binding factor 2 [K21246]
- MFN1 (132424913): mitofusin 1 [K21356; EC 3.6.5.-]
- 132428982: mitofusin 1 [K21356; EC 3.6.5.-]
- ULK1 (132435800): (RefSeq) serine/threonine-protein kinase ULK1 [K21357; EC 2.7.11.1]
- CYBB (132418810): NADPH oxidase 2 [K21421; EC 1.-.-.-]
- NOX4 (132429035): NADPH oxidase 4 [K21423; EC 1.6.3.-]
- FIG4 (132436998): phosphatidylinositol 3,5-bisphosphate 5-phosphatase [K22913; EC 3.1.3.-]
- TARDBP (132427079): TAR DNA-binding protein 43 [K23600]
- C9orf72 (132427424): guanine nucleotide exchange protein C9orf72 [K23609]
- WDR41 (132423484): WD repeat-containing protein 41 [K23610]
- SMCR8 (132414606): guanine nucleotide exchange protein SMCR8 [K23611]
- ATXN1L (132417059): ataxin-1 [K23616]
- ATXN1 (132432807): ataxin-1 [K23616]
- ATXN2 (132435883): ataxin-2 [K23625]
- ATXN2L (132438112): ataxin-2 [K23625]
- SPTBN2 (132430112): spectrin beta, non-erythrocytic 2 [K23932]
